GDP-L-fucose biosynthesis via de novo pathway in Tetradesmus obliquus

Class: Nucleotide-sugar biosynthesis. Proteins placed by automatic annotation (unreviewed entries).

Other members. Genes: BQ4739_LOCUS1329 (A0A383V8Y9)
